Exopolysaccharide biosynthesis - Clavibacter zhangzhiyongii
KEGG pathway czh00543
Organism: Clavibacter zhangzhiyongii (Prokaryotes > Bacteria > Actinomycetota > Clavibacter)
Genes are placed on KEGG's reference pathway by orthology. The organism may not use every step.
Class: Metabolism > Glycan biosynthesis and metabolism

Genes
H9X71_07740: glycosyltransferase family 4 protein [K03208]
H9X71_07745: acetyltransferase [K03818; EC 2.3.1.-]
H9X71_05440: undecaprenyl/decaprenyl-phosphate alpha-N-acetylglucosaminyl 1-phosphate transferase [K02851; EC 2.7.8.33, 2.7.8.35]
cysE (H9X71_02935): serine O-acetyltransferase [K00640; EC 2.3.1.30]
H9X71_12515: hypothetical protein [K00640; EC 2.3.1.30]
H9X71_03745: glycosyl transferase [K13658; EC 2.4.1.251]
H9X71_06040: glycosyltransferase family 2 protein [K16557; EC 2.4.-.-]
